MapMan bin: External stimuli response > pathogen > defense mechanisms > defensin activities > defensin (PDF2)
Species: Cardamine hirsuta
Database: MapMan bin assignment (PLAZA 5.0)
Identifier: 26.9.3.2.2
Parent bin: External stimuli response > pathogen > defense mechanisms > defensin activities

Genes assigned to this bin (10):
CARHR052230 CARHR125680 CARHR144740 CARHR144750 CARHR144760 CARHR144770 CARHR144780 CARHR144790 CARHR144800 CARHR277540
